LPS lipid A biosynthesis in Francisella opportunistica

Class: Bacterial outer membrane biogenesis. Proteins placed by automatic annotation (unreviewed entries).

Member: UDP-N-acetylglucosamine diphosphorylase (EC 2.7.7.23); glucosamine-1-phosphate N-acetyltransferase (EC 2.3.1.157). Genes: glmU (CGC43_06605, A0A345JSH8)
  N-acetyl-alpha-D-glucosamine 1-phosphate + UTP + H(+) = UDP-N-acetyl-alpha-D-glucosamine + diphosphate [RHEA:13509]
  alpha-D-glucosamine 1-phosphate + acetyl-CoA = N-acetyl-alpha-D-glucosamine 1-phosphate + CoA + H(+) [RHEA:13725]
Member: UDP-3-O-(3-hydroxymyristoyl)glucosamine N-acyltransferase (EC 2.3.1.191). Genes: lpxD (CGC43_00905, A0A345JPK1), lpxD (CGC43_01550, A0A345JPW5)
  a UDP-3-O-[(3R)-3-hydroxyacyl]-alpha-D-glucosamine + a (3R)-hydroxyacyl-[ACP] = a UDP-2-N,3-O-bis[(3R)-3-hydroxyacyl]-alpha-D-glucosamine + holo-[ACP] + H(+) [RHEA:53836]
Member: lipid-A-disaccharide synthase (EC 2.4.1.182). Genes: lpxB (CGC43_01565, A0A345JPW8)
  a lipid X + a UDP-2-N,3-O-bis[(3R)-3-hydroxyacyl]-alpha-D-glucosamine = a lipid A disaccharide + UDP + H(+) [RHEA:67828]
